# Base excision repair - Metapseudomonas otitidis
KEGG pathway poj03410
Organism: Metapseudomonas otitidis (Prokaryotes > Bacteria > other Gammaproteobacteria > Metapseudomonas)
Genes are placed on KEGG's reference pathway by orthology. The organism may not use every step.
Class: Genetic Information Processing > Replication and repair

[Genes]
  crc (PtoMrB4_01570): catabolite repression control protein [K01142; EC 3.1.11.2]
  xthA (PtoMrB4_22050): exonuclease III [K01142; EC 3.1.11.2]
  tag (PtoMrB4_00100): DNA-3-methyladenine glycosidase I [K01246; EC 3.2.2.20]
  PtoMrB4_11130: DNA-3-methyladenine glycosylase 1 [K01247; EC 3.2.2.21]
  alkA (PtoMrB4_32330): 3-methyladenine DNA glycosylase 2 [K01247; EC 3.2.2.21]
  ligB (PtoMrB4_04140): DNA ligase B [K01972; EC 6.5.1.2]
  ligA (PtoMrB4_19990): DNA ligase [K01972; EC 6.5.1.2]
  polA (PtoMrB4_00980): DNA polymerase I [K02335; EC 2.7.7.7]
  PtoMrB4_52990: A/G-specific adenine glycosylase [K03575; EC 3.2.2.31]
  ung (PtoMrB4_40840): uracil-DNA glycosylase [K03648; EC 3.2.2.27]
  PtoMrB4_09240: putative 3-methyladenine DNA glycosylase [K03652; EC 3.2.2.21]
  recJ (PtoMrB4_44780): single-stranded-DNA-specific exonuclease [K07462; EC 3.1.-.-]
  mutM (PtoMrB4_03420): formamidopyrimidine-DNA glycosylase [K10563; EC 3.2.2.23, 4.2.99.18]
  nth (PtoMrB4_14110): endonuclease III [K10773; EC 3.2.2.-, 4.2.99.18]
  PtoMrB4_03830: hypothetical protein [K21929; EC 3.2.2.27]
